# Mannose Metabolism (SMP0403713)

Organism: Megasphaera elsdenii DSM 20460
Category: Metabolite Pathway / Metabolic
Propagated by homology from SMP0000842

## Summary
Escherichia coli can utilize D-mannose for its sole carbon and energy source. Alpha-D-mannose is introduced into the cytoplasm through a mannose PTS permease. A phosphotransferase system (PTS) takes up mannose producing D-mannose-6-phosphate which is then converted to D-fructose-6-phosphate via an isomerase. D-fructose-6-phosphate is an intermediate of glycolysis and can enter the pathways of metabolism. The first two enzymes in the pathway catalyze isomerizations that interconvert phosphorylated aldohexoses (β-D-glucose-6-phosphate, D-mannose-6-phosphate) and phosphorylated ketohexoses (D-fructose-6-phosphate). The reaction catalyzed by mannose-6-phosphate isomerase that produces D-mannose-6-phosphate is the first committed step in the biosynthesis of the activated mannose donor GDP-α-D-mannose. D-mannose-6-phosphate is then converted to GDP-D-mannose by the interaction of phosphomannomutase and mannose-1-phosphate guanylyltransferase. GDP-D-mannose produces GDP-L-fucose beginning with the dehydration to GDP-4-dehydro-6-deoxy-D-mannose. GDP-fucose is synthesized by a two step epimerase and reductase of GDP-4-dehydro-6-deoxy-D-mannose. L-fucose then enters the colanic acid building blocks biosynthesis pathway.

## Proteins
Chromosomal replication initiator protein DnaA; Phosphoglucosamine mutase; dTDP-glucose 4,6-dehydratase; Phosphocarrier protein HPr; Transporter; Pyruvate dehydrogenase

## Genes in the diagram
dnaA, glmM, MELS_0249, MELS_0841, MELS_1887, MELS_0516, MELS_0563, MELS_0598, MELS_0931

## Compounds and other labels in the diagram
Chromosomal replication initiator protein DnaA; D-Mannose 1-phosphate; GDP-4-Dehydro-6-deoxy-D-mannose; GDP-L-fucose; Guanosine diphosphate mannose; NADP; NADPH; Protein; α-D-mannose; α-D-Mannose 6-phosphate; β-D-fructofuranose 6-phosphate